Glutathione metabolism - Methylocystis sp. MJC1
KEGG pathway memc00480
Organism: Methylocystis sp. MJC1 (Prokaryotes > Bacteria > Alphaproteobacteria > Methylocystis)
The steps and any description are KEGG's general ones. This genome's genes are matched to them by orthology.
Only part of this genome's gene assignments is listed here.
Class: Metabolism > Metabolism of other amino acids

## Glutathione biosynthesis, glutamate => glutathione (module M00118, complete in this genome)
(1) L-Glutamate => gamma-L-Glutamyl-L-cysteine. ATP + L-Glutamate + L-Cysteine <=> ADP + Orthophosphate + gamma-L-Glutamyl-L-cysteine (R00894, EC 6.3.2.2). Catalysed by glutamate---cysteine ligase: OGR47_05455.
(2) gamma-L-Glutamyl-L-cysteine => Glutathione. ATP + gamma-L-Glutamyl-L-cysteine + Glycine <=> ADP + Orthophosphate + Glutathione (R00497, EC 6.3.2.3). Catalysed by glutathione synthase: gshB (OGR47_06155).

## Further reactions
* 5-Oxoproline => L-Glutamate. ATP + 5-Oxoproline + 2 H2O <=> ADP + Orthophosphate + L-Glutamate (R00251, EC 3.5.2.9). Catalysed by 5-oxoprolinase (ATP-hydrolysing) subunit A: OGR47_16150.
* NADPH + Glutathione disulfide => NADP+ + Glutathione. 2 Glutathione + NADP+ <=> Glutathione disulfide + NADPH + H+ (R00115, EC 1.8.1.7). Catalysed by glutathione reductase (NADPH): gor (OGR47_15070), OGR47_17525.
* Glutathione => Glutathione disulfide. Hydrogen peroxide + 2 Glutathione <=> Glutathione disulfide + 2 H2O (R00274, EC 1.11.1.9). Catalysed by glutathione peroxidase: OGR47_01785.
* Cys-Gly => Glycine + L-Cysteine. Cys-Gly + H2O <=> L-Cysteine + Glycine (R00899, EC 3.4.11.1, 3.4.11.2). Catalysed by leucyl aminopeptidase: OGR47_07600, OGR47_10485; aminopeptidase N: pepN (OGR47_06210).
* RX + Glutathione => R-S-Glutathione. RX + Glutathione <=> Halide + R-S-Glutathione (R03522, EC 2.5.1.18). Catalysed by glutathione S-transferase: OGR47_05000, OGR47_06015, OGR47_06350, OGR47_06805, OGR47_07965, OGR47_08570, OGR47_08975, OGR47_09590, gstA (OGR47_14170), OGR47_14795, OGR47_18155, OGR47_20410, OGR47_20585.
* R-S-Cysteinylglycine => S-Substituted L-cysteine + Glycine. R-S-Cysteinylglycine + H2O <=> S-Substituted L-cysteine + Glycine (R04951, EC 3.4.11.1, 3.4.11.2). Catalysed by leucyl aminopeptidase: OGR47_07600, OGR47_10485; aminopeptidase N: pepN.
* Glutathione <=> Cys-Gly + 5-Oxoproline (R11861, EC 4.3.2.7). Catalysed by glutathione-specific gamma-glutamylcyclotransferase: OGR47_03220.
* Glutathione => Glutathione disulfide. 2 Glutathione + ROOH <=> Glutathione disulfide + H2O + ROH (R12578, EC 1.11.1.27). Catalysed by glutaredoxin/glutathione-dependent peroxiredoxin: OGR47_00195.
* NADP+ => NADPH. Isocitrate + NADP+ <=> 2-Oxoglutarate + CO2 + NADPH + H+ (R00267, EC 1.1.1.42). Catalysed by isocitrate dehydrogenase: OGR47_06995.
* L-Ornithine => Putrescine. L-Ornithine <=> Putrescine + CO2 (R00670, EC 4.1.1.17). Catalysed by ornithine decarboxylase: OGR47_03145, OGR47_10070.

## Modules complete in this genome
* Glutathione biosynthesis, glutamate => glutathione (M00118)
